# Hedgehog signaling pathway - Hirundo rustica (Barn swallow)
KEGG pathway hrt04340
Organism: Hirundo rustica (Barn swallow) (Eukaryotes > Animals > Birds > Passeriformes)
The steps and any description are KEGG's general ones. This genome's genes are matched to them by orthology.
Class: Environmental Information Processing > Signal transduction

The Hedgehog (Hh) signaling pathway has numerous roles in the control of cell proliferation, tissue patterning, stem cell maintenance and development. The primary cilium is an important center for transduction of the Hedgehog signal in vertebrates. In Hh's absence, the Ptch receptor localizes to the cilium, where it inhibits Smo activation. Gli proteins are phosphorylated by PKA, CKI and GSK3B and partially degraded into truncated Gli repressor form (GliR) that suppresses Hh target gene transcription in the nucleus. In Hh's presence, Ptch disappears from the cilium, and activated Smo contributes to the translocation of the protein complex Gli, Sufu, Kif7 to ciliary tip, where Gli dissociates from the negative regulator Sufu. The production of Gli activator form (GliA) occurs and the increased nuclear accumulation of GliA results in activation transcription of Hh target genes.

Interactions and regulation (reference wiring, genes placed by orthology)
PTCH1/PTCH2 inhibits SMO.
GPR161 activates 3',5'-Cyclic AMP.
3',5'-Cyclic AMP activates PRKACB.
PRKACB binds CSNK1A1 group (CSNK1A1, CSNK1G1, CSNK1G2, CSNK1G3, CSNK1E) and GSK3B.
PRKACB activates GLI1/GLI2/GLI3 by phosphorylation.
GLI1/GLI2/GLI3 binds SUFU and KIF7.
IHH/DHH/SHH binds DISP1.
HHATL inhibits HHAT.
IQCE binds the complex of EFCAB7 + EVC/EVC2.
The complex of ARRB1 + KIF3A activates GLI1/GLI2/GLI3.
KIF3A binds ARRB1.
ARRB1 binds GPR161.
HHIP inhibits IHH/DHH/SHH.
IHH/DHH/SHH activates PTCH1/PTCH2 and GAS1 group (GAS1, LRP2, BOC, CDON).
PTCH1/PTCH2 binds GAS1 group.
MGRN1 inhibits SMO.
MOSMO inhibits SMO.
EVC/EVC2 binds SMO.
SMO inhibits PRKACB.
SMO binds ARRB1.
GRK2/GRK3 binds CSNK1A1 group.
GRK2/GRK3 activates SMO.
CSNK1A1 group activates SMO by phosphorylation.
GLI1/GLI2/GLI3 represses expression of GLI1/GLI2/GLI3, PTCH1/PTCH2, HHIP, CCND1/CCND2 and BCL2.
CUL1 binds BTRC/FBXW11.
The complex of CUL1 + BTRC/FBXW11 ubiquitinates GLI1/GLI2/GLI3.
SMURF1/SMURF2 ubiquitinates PTCH1/PTCH2.
The complex of CUL3 + SPOPL/SPOP ubiquitinates SUFU.
CUL3 binds SPOPL/SPOP.
The complex of SPOPL/SPOP + CUL3 ubiquitinates GLI1/GLI2/GLI3.
GLI1/GLI2/GLI3 induces expression of GLI1/GLI2/GLI3, PTCH1/PTCH2, HHIP, CCND1/CCND2 and BCL2.

Genes
GRK2 (120753709): beta-adrenergic receptor kinase 1 isoform X1 [K00910; EC 2.7.11.15]
GRK3 (120760443): beta-adrenergic receptor kinase 2 [K00910; EC 2.7.11.15]
BCL2 (120757785): apoptosis regulator Bcl-2 isoform X1 [K02161]
GSK3B (120765763): glycogen synthase kinase-3 beta isoform X1 [K03083; EC 2.7.11.26]
CUL1 (120753100): cullin 1 [K03347]
BTRC (120755604): F-box and WD-40 domain protein 1/11 [K03362]
FBXW11 (120759168): F-box and WD-40 domain protein 1/11 [K03362]
CUL3 (120757013): cullin 3 [K03869]
PRKACB (120756314): cAMP-dependent protein kinase catalytic subunit beta isoform X1 [K04345; EC 2.7.11.11]
ARRB1 (120748971): beta-arrestin-1 isoform X1 [K04439]
CCND1 (120754042): G1/S-specific cyclin-D1 isoform X1 [K04503]
SMURF1 (120759665): E3 ubiquitin-protein ligase SMURF1 isoform X1 [K04678; EC 2.3.2.26]
SMURF2 (120760795): E3 ubiquitin-protein ligase SMURF2 [K04678; EC 2.3.2.26]
PTCH1 (120765624): patched 1 [K06225]
SMO (120747989): protein smoothened [K06226]
SUFU (120755636): suppressor of fused [K06229]
GLI3 (120761564): zinc finger protein GLI3 [K06230]
HHIP (120753467): hedgehog interacting protein [K06231]
GAS1 (120765703): growth arrest-specific 1 [K06232]
LRP2 (120755165): low-density lipoprotein receptor-related protein 2 [K06233]
GPR161 (120749560): G-protein coupled receptor 161 isoform X1 [K08439]
CSNK1A1 (120759397): casein kinase I isoform X1 [K08957; EC 2.7.11.1]
CSNK1G1 (120758623): casein kinase I [K08958; EC 2.7.11.1]
CSNK1G2 (120763518): casein kinase I isoform X1 [K08958; EC 2.7.11.1]
CSNK1G3 (120765251): casein kinase I isoform X1 [K08958; EC 2.7.11.1]
CSNK1E (120751591): casein kinase I [K08960; EC 2.7.11.1]
CCND2 (120752269): G1/S-specific cyclin-D2 [K10151]
KIF3A (120759152): kinesin family member 3A [K10394]
SPOPL (120755004): speckle-type POZ protein [K10523]
SPOP (120763717): speckle-type POZ protein [K10523]
MGRN1 (120759498): E3 ubiquitin-protein ligase MGRN1 [K10604; EC 2.3.2.27]
PTCH2 (120756549): patched 2 [K11101]
SHH (120756586): sonic hedgehog protein [K11988]
IHH (120755144): indian hedgehog [K11989]
DHH (120764469): desert hedgehog [K11990]
GLI1 (120764442): zinc finger protein GLI1 [K16797]
GLI2 (120755249): zinc finger protein GLI2 [K16798]
KIF7 (120758976): kinesin family member 7 [K18806]
EVC (120753434): ellis van creveld syndrome protein 1 [K19605]
EVC2 (120753073): ellis van creveld syndrome protein 2 [K19608]
BOC (120749401): brother of CDO [K20020]
CDON (120762601): cell adhesion molecule-related/down-regulated by oncogenes [K20033]
MOSMO (120759848): modulator of smoothened protein [K23663]
EFCAB7 (120756769): EF-hand calcium-binding domain-containing protein 7 [K23852]
IQCE (120759757): IQ domain-contaning protein E [K24677]
HHAT (120751091): protein-cysteine N-palmitoyltransferase HHAT [K24678; EC 2.3.1.-]
HHATL (120755517): protein-cysteine N-palmitoyltransferase HHAT-like protein [K24679]
DISP1 (120750581): protein dispatched 1 [K24680]
SCUBE2 (120754227): signal peptide, CUB and EGF-like domain-containing protein 2 [K24706]
